Glycosaminoglycan biosynthesis - chondroitin sulfate / dermatan sulfate - Sorex araneus (European shrew)
KEGG pathway sara00532
Organism: Sorex araneus (European shrew) (Eukaryotes > Animals > Mammals > Eulipotyphla)
Derived from the reference map by orthology, which does not show that the pathway is active here.
Class: Metabolism > Glycan biosynthesis and metabolism

[Glycosaminoglycan biosynthesis, linkage tetrasaccharide (module M00057, complete in this genome)]
Step 1: [Protein]-L-serine => (Xyl)1 (Ser)1. UDP-D-xylose + [Protein]-L-serine <=> UDP + G00154 (R05925, EC 2.4.2.26). Catalysed by protein xylosyltransferase: XYLT2 (101538258), XYLT1 (101559298).
Step 2: (Xyl)1 (Ser)1 => (Gal)1 (Xyl)1 (Ser)1. UDP-D-galactose + G00154 <=> UDP + G00155 (R05926, EC 2.4.1.133). Catalysed by xylosylprotein 4-beta-galactosyltransferase: B4GALT7 (101554415).
Step 3: (Gal)1 (Xyl)1 (Ser)1 => (Gal)2 (Xyl)1 (Ser)1. UDP-D-galactose + G00155 <=> UDP + G00156 (R05927, EC 2.4.1.134). Catalysed by galactosylxylosylprotein 3-beta-galactosyltransferase: B3GALT6 (101551557).
Step 4: (Gal)2 (Xyl)1 (Ser)1 => (Gal)2 (GlcA)1 (Xyl)1 (Ser)1. UDP-D-glucuronate + G00156 <=> UDP + G00157 (R05928, EC 2.4.1.135). Catalysed by galactosylgalactosylxylosylprotein 3-beta-glucuronosyltransferase 3: B3GAT3 (101554897).

[Glycosaminoglycan biosynthesis, chondroitin sulfate backbone (module M00058, complete in this genome)]
Step 1: (Gal)2 (GlcA)1 (Xyl)1 (Ser)1 => (Gal)2 (GalNAc)1 (GlcA)1 (Xyl)1 (Ser)1. UDP-N-acetyl-D-galactosamine + G00157 <=> UDP + G00158 (R05929, EC 2.4.1.174). Catalysed by chondroitin sulfate N-acetylgalactosaminyltransferase 1/2: 101539058, CSGALNACT1 (101551713), CSGALNACT2 (101556437).
Step 2: (Gal)2 (GalNAc)1 (GlcA)1 (Xyl)1 (Ser)1 => (Gal)2 (GalNAc)1 (GlcA)2 (Xyl)1 (Ser)1. UDP-D-glucuronate + G00158 <=> UDP + G00159 (R05931, EC 2.4.1.226). Catalysed by chondroitin polymerizing factor: CHPF (101550619); chondroitin polymerizing factor 2: CHPF2 (101559189); chondroitin sulfate synthase: CHSY3 (101537465), CHSY1 (101545089).
Step 3: (Gal)2 (GalNAc)1 (GlcA)2 (Xyl)1 (Ser)1 => (Gal)2 (GalNAc)2 (GlcA)2 (Xyl)1 (Ser)1. UDP-N-acetyl-D-galactosamine + G00159 <=> UDP + G00160 (R05932, EC 2.4.1.175). Catalysed by chondroitin polymerizing factor: CHPF; chondroitin sulfate synthase: CHSY3, CHSY1.

[Further reactions]
Chondroitin <=> Dermatan (R04104, EC 5.1.3.19). Catalysed by chondroitin-glucuronate 5-epimerase: DSEL (101544754), DSE (101557670).

[Other genes on the map]
CHST11 (101544562): chondroitin 4-sulfotransferase 11 [K01017; EC 2.8.2.5]
CHST3 (101539976): chondroitin 6-sulfotransferase 3 [K01020; EC 2.8.2.17]
UST (101539593): dermatan/chondrotin sulfate uronyl 2-O-sulfotransferase UST [K03193; EC 2.8.2.-]
CHST12 (101545790): chondroitin 4-sulfotransferase 12 [K04742; EC 2.8.2.5]
CHST7 (101559066): chondroitin 6-sulfotransferase 7 [K04743; EC 2.8.2.17]
CHST13 (101551546): chondroitin 4-sulfotransferase 13 [K07779; EC 2.8.2.5]
CHST14 (101551753): dermatan 4-sulfotransferase 1 [K08105; EC 2.8.2.35]
CHST15 (101553025): N-acetylgalactosamine 4-sulfate 6-O-sulfotransferase [K08106; EC 2.8.2.33]

[Modules complete in this genome]
Glycosaminoglycan biosynthesis, linkage tetrasaccharide (M00057)
Glycosaminoglycan biosynthesis, chondroitin sulfate backbone (M00058)
